Organism: Physcomitrium patens
Source: MapMan bin assignment (PLAZA 5.0)

Component (1):
- LOC112276777 (putative DNA helicase MCM8)

Component MCM9 (1):
- LOC112285803 (putative DNA helicase MCM9)

MapMan bin: Cell cycle organisation > DNA replication > initiation > MCM8-9 auxiliary complex
Identifier: 13.2.2.2
Parent bin: Cell cycle organisation > DNA replication > initiation
Child terms with annotated genes: Cell cycle organisation > DNA replication > initiation > MCM8-9 auxiliary complex > component MCM8 (1); Cell cycle organisation > DNA replication > initiation > MCM8-9 auxiliary complex > component MCM9 (1)
